Gut microbiome atlas model msp_0323: Pentose phosphate pathway
Organism: unclassified Clostridiales (metagenomic species pangenome msp_0323)
9 reactions.
The model file names no subsystems; reactions are grouped by the subsystem or pathway that their identifiers have in BiGG, VMH, KEGG or MetaCyc, so a group may be only a fragment of its pathway.

1. ATP:D-ribose 5-phosphotransferase (rxn00772), EC 2.7.1.15
   ATP + D-Ribose → ADP + ribose-5-phosphate  (cytosol)

2. ATP:D-ribose-5-phosphate pyrophosphotransferase (rxn00770), EC 2.7.6.1
   ATP + ribose-5-phosphate → AMP + PRPP  (cytosol)

3. D-Ribose-5-phosphate ketol-isomerase (rxn00777), EC 5.3.1.6
   ribose-5-phosphate ⇌ D-Ribulose5-phosphate  (cytosol)

4. D-Ribulose-5-phosphate 3-epimerase (rxn01116), EC 5.1.3.1
   D-Ribulose5-phosphate ⇌ D-Xylulose5-phosphate  (cytosol)

5. D-arabino-3-Hexulose 6-phosphate formaldehyde-lyase (rxn03643), EC 4.1.2.-
   Formaldehyde + D-Ribulose5-phosphate → D-arabino-6-Phospho-hex-3-ulose  (cytosol)

6. D-Ribose 1,5-phosphomutase (rxn00778), EC 5.4.2.2, 5.4.2.7
   Ribose 1-phosphate ⇌ ribose-5-phosphate  (cytosol)

7. Sedoheptulose-7-phosphate:D-glyceraldehyde-3-phosphate (rxn01200), EC 2.2.1.1
   Glyceraldehyde3-phosphate + Sedoheptulose7-phosphate → ribose-5-phosphate + D-Xylulose5-phosphate  (cytosol)

8. Sedoheptulose-7-phosphate:D-glyceraldehyde-3-phosphate (rxn01333), EC 2.2.1.2
   Glyceraldehyde3-phosphate + Sedoheptulose7-phosphate ⇌ D-fructose-6-phosphate + D-Erythrose4-phosphate  (cytosol)

9. glycerate kinase (rxn08647), EC 2.7.1.31
   ATP + Glycerate → ADP + 2-Phospho-D-glycerate  (cytosol)